A KEGG organism pathway
Organism: Lelliottia jeotgali (Prokaryotes > Bacteria > Enterobacteria > Lelliottia)
The steps and any description are KEGG's general ones. This genome's genes are matched to them by orthology.

Interactions and regulation (reference wiring, genes placed by orthology)
- LJPFL01_3603 [MMAB] activates Cob(II)alamin by binding.

Genes
- LJPFL01_3603: hypothetical protein [K00798; EC 2.5.1.17]
- LJPFL01_0222: B12-dependent methionine synthase [K00548; EC 2.1.1.13]

Name of this pathway: Cobalamin transport and metabolism - Lelliottia jeotgali
KEGG pathway lef04980
Class: Organismal Systems > Digestive system
